FAD biosynthesis in Oleispira antarctica RB-8

Class: Cofactor biosynthesis. Proteins placed by automatic annotation (unreviewed entries).

Sub-pathway: FAD from FMN
Step 1 of 1: FAD synthase (EC 2.7.7.2); riboflavin kinase (EC 2.7.1.26). Genes: ribF (OLEAN_C05820, R4YNN6)
  FMN + ATP + H(+) = FAD + diphosphate [RHEA:17237]
  riboflavin + ATP = FMN + ADP + H(+) [RHEA:14357]
